5-phospho-alpha-D-ribose 1-diphosphate biosynthesis in Tepidibacter formicigenes DSM 15518

Class: Metabolic intermediate biosynthesis. Proteins placed by automatic annotation (unreviewed entries).

Sub-pathway: 5-phospho-alpha-D-ribose 1-diphosphate from D-ribose 5-phosphate (route I)
Step 1 of 1: ribose-phosphate diphosphokinase (EC 2.7.6.1). Genes: prs (SAMN02744037_01350, A0A1M6NS72)
  D-ribose 5-phosphate + ATP = 5-phospho-alpha-D-ribose 1-diphosphate + AMP + H(+) [RHEA:15609]

Not placed at a step:
Member: phosphopentomutase (EC 5.4.2.7). Genes: deoB (SAMN02744037_00516, A0A1M6L0T5)
  2-deoxy-alpha-D-ribose 1-phosphate = 2-deoxy-D-ribose 5-phosphate [RHEA:27658]
  alpha-D-ribose 1-phosphate = D-ribose 5-phosphate [RHEA:18793]
